CTP biosynthesis via de novo pathway in Acetobacter fabarum

Class: Pyrimidine metabolism. Proteins placed by automatic annotation (unreviewed entries).

Sub-pathway: UDP from UMP (UMPK route)
Step 1 of 1: UMP kinase (EC 2.7.4.22). Genes: pyrH (B8X00_02760, A0A269Y290)
  UMP + ATP = UDP + ADP [RHEA:24400]

Sub-pathway: CTP from UDP
Step 2 of 2: CTP synthase (glutamine hydrolyzing) (EC 6.3.4.2). Genes: pyrG (B8X00_00145, A0A269Y2F5)
  UTP + L-glutamine + ATP + H2O = CTP + L-glutamate + ADP + phosphate + 2 H(+) [RHEA:26426]
  UTP + NH4(+) + ATP = CTP + ADP + phosphate + 2 H(+) [RHEA:16597]
  L-glutamine + H2O = L-glutamate + NH4(+) [RHEA:15889]
